# Cellular respiration > oxidative phosphorylation > NADH dehydrogenase complex > non-core modules > alpha subcomplex > component NDUFA3

Organism: Secale cereale
Source: MapMan bin assignment (PLAZA 5.0)

Genes assigned to this bin (1):
- GWHGASIY004598

Identifier: 2.4.1.4.1.3
Parent bin: Cellular respiration > oxidative phosphorylation > NADH dehydrogenase complex > non-core modules > alpha subcomplex
